One subsystem of EMBL GEMs Halothermothrix orenii H 168 H 168 DSM 9562, a genome-scale metabolic model of Halothermothrix orenii H 168 H 168 DSM 9562: 63 reactions and 64 genes.
The model file names no subsystems; reactions are grouped by the subsystem or pathway that their identifiers have in BiGG, VMH, KEGG or MetaCyc, so a group may be only a fragment of its pathway.

1. 5 Methylthio D ribose transport inout via proton symport
   5-Methylthio-D-ribose [extracellular space] + H+ [extracellular space] ⇌ 5-Methylthio-D-ribose [cytosol] + H+ [cytosol]

2. 6 Phospho D gluconate transport inout via proton symport
   H+ [extracellular space] + 6-Phospho-D-gluconate [extracellular space] ⇌ 6-Phospho-D-gluconate [cytosol] + H+ [cytosol]

3. Acetoin efflux  via ABC system
   ATP [cytosol] + H2O [cytosol] + R Acetoin [cytosol] → ADP [cytosol] + H+ [cytosol] + Phosphate [cytosol] + R Acetoin [extracellular space]

4. L-arabinose transport via ABC system, EC 3.6.3.17
   ATP [cytosol] + H2O [cytosol] + L-Arabinose [extracellular space] → ADP [cytosol] + L-Arabinose [cytosol] + H+ [cytosol] + Phosphate [cytosol]
   Genes: WP_015923801.1 or (WP_012635374.1 and WP_015923775.1 and WP_015924014.1)

5. Beta Alanine transport in via proton symport
   Beta-Alanine [extracellular space] + H+ [extracellular space] → Beta-Alanine [cytosol] + H+ [cytosol]
   Genes: WP_012635458.1

6. R R  butanediol transport
   R R 2 3 Butanediol [cytosol] ⇌ R R 2 3 Butanediol [extracellular space]

7. Calcium efflux  via ABC system, EC 3.6.3, 3.6.3.8
   ATP [cytosol] + Calcium [cytosol] + H2O [cytosol] → ADP [cytosol] + H+ [cytosol] + Phosphate [cytosol] + Calcium [extracellular space]
   Genes: WP_015923910.1

8. Cadmium transport out via ABC system, EC 3.6.3.46
   ATP [cytosol] + Cadmium [cytosol] + H2O [cytosol] → ADP [cytosol] + H+ [cytosol] + Phosphate [cytosol] + Cadmium [extracellular space]
   Genes: WP_015923807.1

9. Choline transport via ABC system
   ATP [cytosol] + H2O [cytosol] + Choline [extracellular space] → ADP [cytosol] + Choline [cytosol] + H+ [cytosol] + Phosphate [cytosol]
   Genes: WP_012636494.1 and WP_015923562.1

10. Citrate transport in via Ni complex
   Citrate [extracellular space] + H+ [extracellular space] + Nickel [extracellular space] → Citrate [cytosol] + H+ [cytosol] + Nickel [cytosol]

11. Copper export via ATPase, EC 3.6.3.4
   ATP [cytosol] + Cu2+ [cytosol] + H2O [cytosol] → ADP [cytosol] + H+ [cytosol] + Phosphate [cytosol] + Cu2+ [extracellular space]
   Genes: WP_012635431.1

12. Dodecanoate transport via proton symport
   Dodecanoate (n-C12:0) [periplasm] + H+ [periplasm] → Dodecanoate (n-C12:0) [cytosol] + H+ [cytosol]

13. Dextrin transport in via proton symport
   H+ [extracellular space] + Dextrin [extracellular space] → H+ [cytosol] + Dextrin [cytosol]

14. Dipeptide transport via ABC system  cgly
   ATP [cytosol] + H2O [cytosol] + Cys-Gly [extracellular space] → ADP [cytosol] + Cys-Gly [cytosol] + H+ [cytosol] + Phosphate [cytosol]

15. Iron (II) transport via ABC system
   ATP [cytosol] + H2O [cytosol] + Fe2+ [extracellular space] → ADP [cytosol] + Fe2+ [cytosol] + H+ [cytosol] + Phosphate [cytosol]
   Genes: WP_012635220.1 or WP_012635453.1 or WP_012636185.1 or WP_012636342.1 or (WP_012635220.1 and WP_012635221.1) or (WP_012635221.1 and WP_012635453.1)

16. Folate transport via proton simport
   H+ [extracellular space] + Folate [extracellular space] ⇌ H+ [cytosol] + Folate [cytosol]

17. Fumarate reversible transport via symport
   Fumarate [extracellular space] + H+ [extracellular space] ⇌ Fumarate [cytosol] + H+ [cytosol]
   Genes: WP_015923946.1

18. D-galacturonate transport via proton symport, reversible
   D-Galacturonate [extracellular space] + H+ [extracellular space] ⇌ D-Galacturonate [cytosol] + H+ [cytosol]

19. D-glucose transport via ABC system, EC 3.6.3.17
   ATP [cytosol] + H2O [cytosol] + D-Glucose [extracellular space] → ADP [cytosol] + D-Glucose [cytosol] + H+ [cytosol] + Phosphate [cytosol]
   Genes: WP_012635005.1 and WP_015923799.1 and WP_015923800.1

20. D-glucuronate transport via proton symport, reversible
   D-Glucuronate [extracellular space] + H+ [extracellular space] ⇌ D-Glucuronate [cytosol] + H+ [cytosol]

21. Glucan transport via ATP transporter
   ATP [cytosol] + H2O [cytosol] + Beta-1,3/1,4-glucan (Barley, n=6, Glc beta1->3,4 Glc) [extracellular space] → ADP [cytosol] + H+ [cytosol] + Phosphate [cytosol] + Beta-1,3/1,4-glucan (Barley, n=6, Glc beta1->3,4 Glc) [cytosol]

22. Glucan transport via ATP transporter
   ATP [cytosol] + H2O [cytosol] + Beta-1,3/1,4-glucan (Barley, n=4, Glc beta1->3,4 Glc) [extracellular space] → ADP [cytosol] + H+ [cytosol] + Phosphate [cytosol] + Beta-1,3/1,4-glucan (Barley, n=4, Glc beta1->3,4 Glc) [cytosol]

23. Glycine betaine transport via ABC system
   ATP [cytosol] + H2O [cytosol] + Glycine betaine [extracellular space] → ADP [cytosol] + Glycine betaine [cytosol] + H+ [cytosol] + Phosphate [cytosol]
   Genes: (WP_012636494.1 and WP_015923562.1) or (WP_015923863.1 and WP_015923864.1 and WP_015923865.1)

24. Glycine betaine transport via proton symport, reversible
   Glycine betaine [extracellular space] + H+ [extracellular space] ⇌ Glycine betaine [cytosol] + H+ [cytosol]

25. Sn-Glycerol 3-phosphate transport via ABC system, EC 3.6.3.20
   ATP [cytosol] + H2O [cytosol] + Glycerol 3-phosphate [extracellular space] → ADP [cytosol] + Glycerol 3-phosphate [cytosol] + H+ [cytosol] + Phosphate [cytosol]
   Genes: WP_015923775.1 and WP_015923776.1 and WP_015923777.1

26. Hexadecanoate transport via proton symport
   H+ [periplasm] + Hexadecanoate (n-C16:0) [periplasm] → H+ [cytosol] + Hexadecanoate (n-C16:0) [cytosol]

27. L histidine reversible transport via proton symport
   H+ [extracellular space] + L-Histidine [extracellular space] ⇌ H+ [cytosol] + L-Histidine [cytosol]
   Genes: WP_012635458.1

28. Lactose transport via PEP:Pyr PTS
   Phosphoenolpyruvate [cytosol] + Lactose [extracellular space] → Pyruvate [cytosol] + Lactose-6-phosphate [cytosol]

29. Lactose transport via ABC system (import)
   ATP [cytosol] + H2O [cytosol] + Lactose [extracellular space] → ADP [cytosol] + H+ [cytosol] + Lactose [cytosol] + Phosphate [cytosol]
   Genes: WP_012635407.1 and WP_012636487.1 and WP_015923775.1

30. L-leucine transport in via sodium symport
   L-Leucine [periplasm] + Sodium [periplasm] ⇌ L-Leucine [cytosol] + Sodium [cytosol]

31. Laminoribiose transport via ABC-transporter
   ATP [cytosol] + H2O [cytosol] + Laminaribiose [extracellular space] → ADP [cytosol] + H+ [cytosol] + Phosphate [cytosol] + Laminaribiose [cytosol]

32. Malate HNa lactate antiporter
   L-Lactate [cytosol] + Sodium [cytosol] + 2 H+ [extracellular space] + L-Malate [extracellular space] → 2 H+ [cytosol] + L-Malate [cytosol] + L-Lactate [extracellular space] + Sodium [extracellular space]
   Genes: WP_015923630.1

33. L malate reversible transport via proton symport
   H+ [extracellular space] + L-Malate [extracellular space] ⇌ H+ [cytosol] + L-Malate [cytosol]
   Genes: WP_015923946.1

34. Maltose transport via ABC system, EC 3.6.3.19
   ATP [cytosol] + H2O [cytosol] + Maltose [extracellular space] → ADP [cytosol] + H+ [cytosol] + Maltose [cytosol] + Phosphate [cytosol]
   Genes: (WP_012635005.1 and WP_015923799.1 and WP_015923800.1) or (WP_012635893.1 and WP_012636247.1 and WP_015923766.1) or (WP_012636550.1 and WP_015923693.1 and WP_015923694.1)

35. MALTHPabc
   ATP [cytosol] + H2O [cytosol] + Maltoheptaose [extracellular space] → ADP [cytosol] + H+ [cytosol] + Maltoheptaose [cytosol] + Phosphate [cytosol]
   Genes: WP_012635005.1 and WP_015923799.1 and WP_015923800.1

36. Mannotetraose transport via ABC transporter
   ATP [cytosol] + H2O [cytosol] + Mannotetraose [extracellular space] → ADP [cytosol] + H+ [cytosol] + Phosphate [cytosol] + Mannotetraose [cytosol]

37. L-methionine transport via ABC system
   ATP [cytosol] + H2O [cytosol] + L-Methionine [extracellular space] → ADP [cytosol] + H+ [cytosol] + L-Methionine [cytosol] + Phosphate [cytosol]
   Genes: (WP_012635320.1 and WP_015923942.1 and WP_015923943.1) or (WP_015923942.1 and WP_015923943.1 and WP_015923944.1)

38. Magnesium transport in/out via permease (no H+)
   Magnesium [extracellular space] → Magnesium [cytosol]
   Genes: WP_012636184.1

39. Manganese transport via ABC system, EC 3.6.3.35
   ATP [cytosol] + H2O [cytosol] + Mn2+ [extracellular space] → ADP [cytosol] + H+ [cytosol] + Mn2+ [cytosol] + Phosphate [cytosol]
   Genes: WP_015923552.1 and WP_015923553.1 and WP_083763041.1

40. Octadecanoate transport via proton symport
   H+ [periplasm] + Octadecanoate (n-C18:0) [periplasm] → H+ [cytosol] + Octadecanoate (n-C18:0) [cytosol]

41. Octadecenoate transport via proton symport
   H+ [periplasm] + Octadecenoate (n-C18:1) [periplasm] → H+ [cytosol] + Octadecenoate (n-C18:1) [cytosol]

42. PACt2r
   H+ [extracellular space] + Phenylacetic acid [extracellular space] ⇌ H+ [cytosol] + Phenylacetic acid [cytosol]

43. Phosphate transport via ABC system, EC 3.6.3.27
   ATP [cytosol] + H2O [cytosol] + Phosphate [extracellular space] → ADP [cytosol] + H+ [cytosol] + 2 Phosphate [cytosol]
   Genes: WP_015923869.1 or (WP_015923869.1 and WP_015923870.1 and WP_015923876.1 and WP_015923877.1)

44. Phosphate transport in/out via three Na+ symporter
   3 Sodium [extracellular space] + Phosphate [extracellular space] → 3 Sodium [cytosol] + Phosphate [cytosol]
   Genes: WP_012635817.1 or WP_015923880.1

45. L-proline transport via ABC system
   ATP [cytosol] + H2O [cytosol] + L-Proline [extracellular space] → ADP [cytosol] + H+ [cytosol] + Phosphate [cytosol] + L-Proline [cytosol]
   Genes: (WP_012636494.1 and WP_015923562.1) or (WP_015923863.1 and WP_015923864.1 and WP_015923865.1)

46. Putrescine transport via ABC system, EC 3.6.3.31
   ATP [cytosol] + H2O [cytosol] + Putrescine [extracellular space] → ADP [cytosol] + H+ [cytosol] + Phosphate [cytosol] + Putrescine [cytosol]

47. Raffinose transport in via proton symport
   H+ [extracellular space] + Raffinose [extracellular space] → H+ [cytosol] + Raffinose [cytosol]

48. D-ribose transport via ABC system, EC 3.6.3.17
   ATP [cytosol] + H2O [cytosol] + D-Ribose [extracellular space] → ADP [cytosol] + H+ [cytosol] + Phosphate [cytosol] + D-Ribose [cytosol]
   Genes: WP_012635005.1 and WP_015923799.1 and WP_015923800.1

49. Riboflavin transport in via proton symport
   H+ [extracellular space] + Riboflavin [extracellular space] → H+ [cytosol] + Riboflavin [cytosol]
   Genes: WP_012636036.1

50. Ferredoxin:NAD oxidoreductase ( 2 protons traslocation)
   3 H+ [cytosol] + NAD+ [cytosol] + Ferredoxin (reduced form 4:2) [cytosol] → NADH [cytosol] + 2 H+ [extracellular space] + Ferredoxin (oxidized form 4:2) [cytosol]
   Genes: WP_012636362.1 and WP_012636363.1 and WP_012636364.1 and WP_012636365.1 and WP_012636366.1 and WP_012636367.1

51. Sulfate transport in via proton symport
   H+ [extracellular space] + Sulfate [extracellular space] → H+ [cytosol] + Sulfate [cytosol]

52. Spermidine transport via ABC system, EC 3.6.3.31
   ATP [cytosol] + H2O [cytosol] + Spermidine [extracellular space] → ADP [cytosol] + H+ [cytosol] + Phosphate [cytosol] + Spermidine [cytosol]

53. Sulfur diffusion
   Sulfur [extracellular space] ⇌ Sulfur [cytosol]
   Genes: none (spontaneous)

54. Sucrose ABC transporter (periplasm)
   ATP [cytosol] + H2O [cytosol] + Sucrose [periplasm] → ADP [cytosol] + H+ [cytosol] + Phosphate [cytosol] + Sucrose [cytosol]
   Genes: WP_012635005.1 and WP_012636252.1 and WP_012636386.1 and WP_012636387.1

55. Trehalose  transport via ABC system
   ATP [cytosol] + H2O [cytosol] + Trehalose [extracellular space] → ADP [cytosol] + H+ [cytosol] + Phosphate [cytosol] + Trehalose [cytosol]
   Genes: WP_012635005.1 and WP_015923799.1 and WP_015923800.1

56. Tetradecanoate transport via proton symport
   H+ [periplasm] + Tetradecanoate (n-C14:0) [periplasm] → H+ [cytosol] + Tetradecanoate (n-C14:0) [cytosol]

57. Uracil transport in via proton symport
   H+ [extracellular space] + Uracil [extracellular space] → H+ [cytosol] + Uracil [cytosol]
   Genes: WP_041606400.1

58. Xylotriose ABC transport
   ATP [cytosol] + H2O [cytosol] + Xylotriose [extracellular space] → ADP [cytosol] + H+ [cytosol] + Phosphate [cytosol] + Xylotriose [cytosol]

59. D-xylose transport via ABC system
   ATP [cytosol] + H2O [cytosol] + D-Xylose [extracellular space] → ADP [cytosol] + H+ [cytosol] + Phosphate [cytosol] + D-Xylose [cytosol]
   Genes: (WP_012635005.1 and WP_015923799.1 and WP_015923800.1) or (WP_015923664.1 and WP_015923665.1 and WP_015923666.1)

60. Xylobiose ABC transport
   ATP [cytosol] + H2O [cytosol] + Xylobiose [extracellular space] → ADP [cytosol] + H+ [cytosol] + Phosphate [cytosol] + Xylobiose [cytosol]

61. Zinc transport via ABC system, EC 3.6.3.5
   ATP [cytosol] + H2O [cytosol] + Zinc [extracellular space] → ADP [cytosol] + H+ [cytosol] + Phosphate [cytosol] + Zinc [cytosol]
   Genes: WP_015923552.1 and WP_015923553.1 and WP_083763041.1

62. Cobalt transport via ABC system
   ATP [cytosol] + H2O [cytosol] + Co2+ [extracellular space] → ADP [cytosol] + Co2+ [cytosol] + H+ [cytosol] + Phosphate [cytosol]
   Genes: WP_012635106.1 and WP_012635107.1 and WP_012635108.1

63. Cobalt (Co+2) transport via diffusion (extracellular to cytoplasm)
   Co2+ [cytosol] ⇌ Co2+ [extracellular space]

Genes: WP_015923801.1, WP_012635374.1, WP_015923775.1, WP_015924014.1, WP_012635458.1, WP_015923910.1, WP_015923807.1, WP_012636494.1, WP_015923562.1, WP_012635106.1, WP_012635107.1, WP_012635108.1, WP_012635431.1, WP_012635220.1, WP_012635453.1, WP_012636185.1, WP_012636342.1, WP_012635221.1, WP_015923946.1, WP_012635005.1, WP_015923799.1, WP_015923800.1, WP_015923863.1, WP_015923864.1, WP_015923865.1, WP_015923776.1, WP_015923777.1, WP_012635407.1, WP_012636487.1, WP_015923630.1, WP_012635893.1, WP_012636247.1, WP_015923766.1, WP_012636550.1, WP_015923693.1, WP_015923694.1, WP_012635320.1, WP_015923942.1, WP_015923943.1, WP_015923944.1, WP_012636184.1, WP_015923552.1, WP_015923553.1, WP_083763041.1, WP_015923869.1, WP_015923870.1, WP_015923876.1, WP_015923877.1, WP_012635817.1, WP_015923880.1, WP_012636036.1, WP_012636362.1, WP_012636363.1, WP_012636364.1, WP_012636365.1, WP_012636366.1, WP_012636367.1, WP_012636252.1, WP_012636386.1, WP_012636387.1, WP_041606400.1, WP_015923664.1, WP_015923665.1, WP_015923666.1

Subsystem: Transport